Non-phosphorylated Entner-Doudoroff pathway in Luteitalea pratensis DSM 100886

Genome GCF_001618865.1 (Acidobacteriota); 9 of 11 orthologous groups present.

- Gdh, Glucose 1-dehydrogenase (COG1063; EC 1.1.1.47): LuPra_RS01510 (WP_110169125.1, 389 aa), LuPra_RS03425 (WP_110169457.1, 347 aa), LuPra_RS06715 (WP_201792178.1, 111 aa), LuPra_RS08560 (WP_110170361.1, 338 aa), LuPra_RS15290 (WP_237050927.1, 366 aa), LuPra_RS15500 (WP_110171583.1, 356 aa), LuPra_RS15800 (WP_110171633.1, 343 aa), LuPra_RS19515 (WP_110172298.1, 422 aa), LuPra_RS23115 (WP_110172942.1, 385 aa), LuPra_RS25615 (WP_110173390.1, 350 aa)
- Gld, Glucose 1-dehydrogenase (COG2303; EC 1.1.5.9): LuPra_RS00265 (WP_110168906.1, 550 aa), LuPra_RS00270 (WP_110168907.1, 549 aa), LuPra_RS09320 (WP_110170491.1, 559 aa), LuPra_RS11615 (WP_110170892.1, 526 aa), LuPra_RS12280 (WP_110171011.1, 207 aa), LuPra_RS12630 (WP_110171076.1, 627 aa), LuPra_RS14475 (WP_110171408.1, 589 aa), LuPra_RS14480 (WP_234800886.1, 615 aa), LuPra_RS15530 (WP_110171587.1, 571 aa), LuPra_RS18495 (WP_110172116.1, 564 aa), LuPra_RS20630 (WP_110172498.1, 528 aa), LuPra_RS21575 (WP_110172666.1, 549 aa), LuPra_RS33740 (WP_237050625.1, 526 aa)
- Gnl, Gluconolactonase (COG3386; EC 3.1.1.17): LuPra_RS00490 (WP_110168945.1, 1018 aa), LuPra_RS02340 (WP_110169269.1, 450 aa), LuPra_RS06570 (WP_110170010.1, 335 aa), LuPra_RS07860 (WP_110170238.1, 305 aa), LuPra_RS08860 (WP_237050869.1, 341 aa), LuPra_RS09385 (WP_110170502.1, 326 aa), LuPra_RS10385 (WP_234800820.1, 345 aa), LuPra_RS18635 (WP_157899378.1, 736 aa), LuPra_RS26580 (WP_157899723.1, 377 aa), LuPra_RS27485 (WP_110173724.1, 332 aa), LuPra_RS33615 (WP_237050805.1, 150 aa)
- GntF, Gluconate kinase (COG1070; EC 2.7.1.12): LuPra_RS09860 (WP_110170588.1, 496 aa), LuPra_RS14450 (WP_110171404.1, 524 aa)
- Gad, Gluconate dehydratase (COG4948; EC 4.2.1.39): LuPra_RS01160 (WP_234800667.1, 414 aa), LuPra_RS05035 (WP_110169741.1, 455 aa), LuPra_RS06115 (WP_110169924.1, 388 aa), LuPra_RS06250 (WP_110169948.1, 494 aa), LuPra_RS10590 (WP_110170704.1, 388 aa), LuPra_RS11570 (WP_162271362.1, 426 aa), LuPra_RS13140 (WP_110171170.1, 402 aa), LuPra_RS13185 (WP_162271375.1, 403 aa), LuPra_RS14520 (WP_110171415.1, 402 aa), LuPra_RS15810 (WP_110171635.1, 384 aa), LuPra_RS27745 (WP_110173773.1, 466 aa)
- CutA, Glyceraldehyde dehydrogenase large chain (COG1529; EC 1.2.99.8): LuPra_RS10855 (WP_162271356.1, 672 aa), LuPra_RS10925 (WP_110170762.1, 743 aa), LuPra_RS12510 (WP_110171055.1, 760 aa), LuPra_RS22415 (WP_110172816.1, 787 aa), LuPra_RS23050 (WP_110172929.1, 743 aa), LuPra_RS26085 (WP_157899704.1, 368 aa), LuPra_RS26090 (WP_162472829.1, 405 aa), LuPra_RS28365 (WP_234800594.1, 737 aa), LuPra_RS30870 (WP_110174340.1, 738 aa)
- CutB, Glyceraldehyde dehydrogenase medium chain (COG1319; EC 1.2.99.8): LuPra_RS22420 (WP_110172817.1, 284 aa), LuPra_RS26080 (WP_110173477.1, 327 aa), LuPra_RS30875 (WP_110174341.1, 326 aa)
- CutC, Glyceraldehyde dehydrogenase small chain (COG2080; EC 1.2.99.8): LuPra_RS10860 (WP_110170750.1, 161 aa), LuPra_RS10920 (WP_110170761.1, 169 aa), LuPra_RS12505 (WP_237050907.1, 154 aa), LuPra_RS22410 (WP_110172815.1, 154 aa), LuPra_RS23055 (WP_110172930.1, 164 aa), LuPra_RS28370 (WP_110173886.1, 162 aa), LuPra_RS30865 (WP_110174339.1, 218 aa), LuPra_RS33490 (WP_234800559.1, 203 aa)
- GckA, Glycerate 2-kinase (COG2379; EC 2.7.1.165): LuPra_RS21200 (WP_157899501.1, 434 aa)
Not found in this genome: GntK (COG3265), GarK (COG1929)
